Pathway: Amino sugar and nucleotide sugar metabolism - Latilactobacillus sakei subsp. sakei
KEGG pathway lsa00520
Organism: Latilactobacillus sakei subsp. sakei (Prokaryotes > Bacteria > Bacilli > Latilactobacillus)
Derived from the reference map by orthology, which does not show that the pathway is active here.
Class: Metabolism > Glycan biosynthesis and metabolism

[UDP-MurNAc biosynthesis, Fru-6P => UDP-MurNAc (module M00995, complete in this genome)]
1. D-Fructose 6-phosphate => D-Glucosamine 6-phosphate. L-Glutamine + D-Fructose 6-phosphate <=> L-Glutamate + D-Glucosamine 6-phosphate (R00768, EC 2.6.1.16). Catalysed by glutamine---fructose-6-phosphate transaminase (isomerizing): glmS (LCA_1355).
2. D-Glucosamine 6-phosphate <=> alpha-D-Glucosamine 1-phosphate. alpha-D-Glucosamine 1-phosphate <=> D-Glucosamine 6-phosphate (R02060, EC 5.4.2.10). Catalysed by phosphoglucosamine mutase: glmM (LCA_1357).
3. alpha-D-Glucosamine 1-phosphate => N-Acetyl-alpha-D-glucosamine 1-phosphate. Acetyl-CoA + alpha-D-Glucosamine 1-phosphate <=> CoA + N-Acetyl-alpha-D-glucosamine 1-phosphate (R05332, EC 2.3.1.157). Catalysed by bifunctional UDP-N-acetylglucosamine pyrophosphorylase / glucosamine-1-phosphate N-acetyltransferase: glmU (LCA_1648).
4. N-Acetyl-alpha-D-glucosamine 1-phosphate => UDP-N-acetyl-alpha-D-glucosamine. UTP + N-Acetyl-alpha-D-glucosamine 1-phosphate <=> Diphosphate + UDP-N-acetyl-alpha-D-glucosamine (R00416, EC 2.7.7.23). Catalysed by bifunctional UDP-N-acetylglucosamine pyrophosphorylase / glucosamine-1-phosphate N-acetyltransferase: glmU.
5. UDP-N-acetyl-alpha-D-glucosamine => UDP-N-acetyl-3-(1-carboxyvinyl)-D-glucosamine. Phosphoenolpyruvate + UDP-N-acetyl-alpha-D-glucosamine <=> UDP-N-acetyl-3-(1-carboxyvinyl)-D-glucosamine + Orthophosphate (R00660, EC 2.5.1.7). Catalysed by UDP-N-acetylglucosamine 1-carboxyvinyltransferase: murA1 (LCA_1123), murA2 (LCA_1628).
6. UDP-N-acetyl-3-(1-carboxyvinyl)-D-glucosamine => UDP-N-acetylmuramate. UDP-N-acetylmuramate + NAD+ <=> UDP-N-acetyl-3-(1-carboxyvinyl)-D-glucosamine + NADH + H+ (R03191, EC 1.3.1.98). Catalysed by UDP-N-acetylmuramate dehydrogenase: murB (LCA_1337). Alternatively: UDP-N-acetylmuramate + NADP+ <=> UDP-N-acetyl-3-(1-carboxyvinyl)-D-glucosamine + NADPH + H+ (R03192, EC 1.3.1.98). Catalysed by UDP-N-acetylmuramate dehydrogenase: murB.

[UDP-Glc biosynthesis, Glc => UDP-Glc (module M00549, complete in this genome)]
1. alpha-D-Glucose => alpha-D-Glucose 6-phosphate. ATP + alpha-D-Glucose <=> ADP + alpha-D-Glucose 6-phosphate (R01786, EC 2.7.1.2). Catalysed by glucokinase: glk (LCA_1329).
2. alpha-D-Glucose 6-phosphate <=> D-Glucose 1-phosphate. D-Glucose 1-phosphate <=> alpha-D-Glucose 6-phosphate (R00959, EC 5.4.2.2). Catalysed by phosphoglucomutase: pgm (LCA_0521).
3. D-Glucose 1-phosphate <=> UDP-glucose. UTP + D-Glucose 1-phosphate <=> Diphosphate + UDP-glucose (R00289, EC 2.7.7.9). Catalysed by UTP--glucose-1-phosphate uridylyltransferase: galU (LCA_1507).

[UDP-Gal biosynthesis, Gal => UDP-Gal (module M00554, complete in this genome)]
1. alpha-D-Galactose => alpha-D-Galactose 1-phosphate. ATP + alpha-D-Galactose <=> ADP + alpha-D-Galactose 1-phosphate (R01092, EC 2.7.1.6). Catalysed by galactokinase: galK (LCA_0764).
2. alpha-D-Galactose 1-phosphate <=> UDP-alpha-D-galactose. UDP-glucose + alpha-D-Galactose 1-phosphate <=> D-Glucose 1-phosphate + UDP-alpha-D-galactose (R00955, EC 2.7.7.12). Catalysed by UDPglucose--hexose-1-phosphate uridylyltransferase: galT (LCA_0766).

[Further reactions]
- D-Fructose 6-phosphate <=> D-Mannose 6-phosphate. D-Mannose 6-phosphate <=> D-Fructose 6-phosphate (R00772, EC 5.3.1.8). Catalysed by mannose-6-phosphate isomerase: manA (LCA_1146).
- UDP-glucose <=> UDP-alpha-D-galactose (R00291, EC 5.1.3.2). Catalysed by UDP-glucose 4-epimerase: galE1 (LCA_0765), galE2 (LCA_1280).
- D-Glucosamine 6-phosphate => D-Fructose 6-phosphate. D-Glucosamine 6-phosphate + H2O <=> D-Fructose 6-phosphate + Ammonia (R00765, EC 3.5.99.6). Catalysed by glucosamine-6-phosphate deaminase: nagB (LCA_0417).
- UDP-N-acetyl-alpha-D-glucosamine <=> UDP-N-acetyl-D-mannosamine (R00420, EC 5.1.3.14). Catalysed by UDP-N-acetylglucosamine 2-epimerase (non-hydrolysing): mnaA (LCA_1520).
- N-Acetyl-D-mannosamine 6-phosphate <=> N-Acetyl-D-glucosamine 6-phosphate. N-Acetyl-D-glucosamine 6-phosphate <=> N-Acetyl-D-mannosamine 6-phosphate (R02087, EC 5.1.3.9). Catalysed by N-acylglucosamine-6-phosphate 2-epimerase: nanE (LCA_1641).
- N-Acetyl-D-glucosamine 6-phosphate => D-Glucosamine 6-phosphate. N-Acetyl-D-glucosamine 6-phosphate + H2O <=> D-Glucosamine 6-phosphate + Acetate (R02059, EC 3.5.1.25). Catalysed by N-acetylglucosamine-6-phosphate deacetylase: nagA (LCA_1588).
- N-Acetyl-D-glucosamine => N-Acetyl-D-glucosamine 6-phosphate. Protein N(pi)-phospho-L-histidine + N-Acetyl-D-glucosamine <=> Protein histidine + N-Acetyl-D-glucosamine 6-phosphate (R05199, EC 2.7.1.193). Catalysed by sugar PTS system EIIA component: LCA_1198; N-acetylglucosamine PTS system EIICBA or EIICB component: nagE (LCA_0060).
- N-Acetylmuramate => N-Acetylmuramic acid 6-phosphate. N-Acetylmuramate + Protein N(pi)-phospho-L-histidine <=> N-Acetylmuramic acid 6-phosphate + Protein histidine (R08559, EC 2.7.1.192). Catalysed by sugar PTS system EIIA component: LCA_1198.
- alpha-D-Glucose 6-phosphate <=> beta-D-Fructose 6-phosphate (R02740, EC 5.3.1.9). Catalysed by glucose-6-phosphate isomerase: pgi (LCA_1179).
- alpha-D-Glucose 6-phosphate <=> D-Fructose 6-phosphate (R13199, EC 5.3.1.9). Catalysed by glucose-6-phosphate isomerase: pgi.
- D-Mannose => D-Mannose 6-phosphate. Protein N(pi)-phospho-L-histidine + D-Mannose <=> Protein histidine + D-Mannose 6-phosphate (R02630, EC 2.7.1.191). Catalysed by mannose PTS system EIIAB component: manL (LCA_0449); mannose PTS system EIIC component: manM (LCA_0450); mannose PTS system EIID component: manN (LCA_0451).
- D-Fructose => D-Fructose 6-phosphate. ATP + D-Fructose <=> ADP + D-Fructose 6-phosphate (R00760, EC 2.7.1.4). Catalysed by fructokinase: scrK (LCA_1790).
- D-Glucose => alpha-D-Glucose 6-phosphate. Protein N(pi)-phospho-L-histidine + D-Glucose <=> Protein histidine + alpha-D-Glucose 6-phosphate (R02738, EC 2.7.1.199). Catalysed by sugar PTS system EIIA component: LCA_1198.
- N-Acetyl-D-galactosamine => N-Acetyl-D-galactosamine 6-phosphate. N-Acetyl-D-galactosamine + Protein N(pi)-phospho-L-histidine <=> N-Acetyl-D-galactosamine 6-phosphate + Protein histidine (R08366, EC 2.7.1.-). Catalysed by N-acetylgalactosamine PTS system EIIA component: LCA_0759, LCA_0760.
- D-Galactosamine => D-Galactosamine 6-phosphate. D-Galactosamine + Protein N(pi)-phospho-L-histidine <=> D-Galactosamine 6-phosphate + Protein histidine (R08367, EC 2.7.1.-). Catalysed by N-acetylgalactosamine PTS system EIIA component: LCA_0759, LCA_0760.

[Modules complete in this genome]
- UDP-Glc biosynthesis, Glc => UDP-Glc (M00549)
- UDP-Gal biosynthesis, Gal => UDP-Gal (M00554)
- UDP-GlcNAc biosynthesis, prokaryotes, Fru-6P => UDP-GlcNAc (M00909)
- UDP-MurNAc biosynthesis, Fru-6P => UDP-MurNAc (M00995)
